One subsystem of AGORA2 Klebsiella oxytoca ERR2221348, a genome-scale metabolic model of Klebsiella oxytoca ERR2221348, version 2.01: 24 reactions and 32 genes.
Reactions are grouped by the subsystem they have in other AGORA2 strains.

1. succinate dehyrdogenase, EC 1.3.99.1
   FADH2 + Ubiquinone-8 <-> FAD + Ubiquinol-8  (cytoplasm)
   Genes: ((ERR2221348.contigs.RAST.CDS.2072 or ERR2221348.contigs.RAST.CDS.2851) and (ERR2221348.contigs.RAST.CDS.2850 or ERR2221348.contigs.RAST.CDS.2071)) or ERR2221348.contigs.RAST.CDS.2853 or ERR2221348.contigs.RAST.CDS.2852
   MetaNetX MNXR84240

2. 3-Carboxy-1-hydroxypropyl-ThPP:lipoamide, EC 1.2.4.2
   3-Carboxy-1-hydroxypropyl-ThPP + lipoamide <-> S-Succinyldihydrolipoamide + Thiamine diphosphate  (cytoplasm)
   Genes: ERR2221348.contigs.RAST.CDS.2849
   MetaNetX MNXR79613

3. 2-oxoglutarate dehydrogenase, EC 1.2.4.2
   2-Oxoglutarate + H+ + Thiamine diphosphate -> 3-Carboxy-1-hydroxypropyl-ThPP + CO2  (cytoplasm)
   Genes: ERR2221348.contigs.RAST.CDS.2849
   MetaNetX MNXR70375

4. aconitase (half-reaction A, Citrate hydro-lyase), EC 4.2.1.3
   Citrate <-> cis-Aconitate + H2O  (cytoplasm)
   Genes: ERR2221348.contigs.RAST.CDS.3337 or (unknown gene and ERR2221348.contigs.RAST.CDS.2751)
   MetaNetX MNXR443

5. aconitase (half-reaction B, Isocitrate hydro-lyase), EC 4.2.1.3
   cis-Aconitate + H2O <-> Isocitrate  (cytoplasm)
   Genes: ERR2221348.contigs.RAST.CDS.3337 or (ERR2221348.contigs.RAST.CDS.2751 and unknown gene)
   MetaNetX MNXR30609

6. Isocitrate Dehydrogenase (NADP), EC 1.1.1.42
   Isocitrate + NADP+ -> 2-Oxoglutarate + CO2 + NADPH  (cytoplasm)

7. Isocitrate lyase, EC 4.1.3.1
   Isocitrate -> glyoxylate + Succinate  (cytoplasm)
   Genes: ERR2221348.contigs.RAST.CDS.2981
   MetaNetX MNXR31733

8. succinate dehydrogenase, EC 1.3.5.2
   FAD + Succinate <-> FADH2 + Fumarate  (cytoplasm)
   Genes: ERR2221348.contigs.RAST.CDS.2853 or ERR2221348.contigs.RAST.CDS.2852 or ((ERR2221348.contigs.RAST.CDS.2071 or ERR2221348.contigs.RAST.CDS.2850) and (ERR2221348.contigs.RAST.CDS.2072 or ERR2221348.contigs.RAST.CDS.2851) and unknown gene) or ERR2221348.contigs.RAST.CDS.2069 or ERR2221348.contigs.RAST.CDS.4074 or ERR2221348.contigs.RAST.CDS.2070
   MetaNetX MNXR82874

9. fumarate reductase, EC 1.3.99.1
   Fumarate + Menaquinol 8 -> Menaquinone 8 + Succinate  (cytoplasm)
   Genes: ERR2221348.contigs.RAST.CDS.2072 or ERR2221348.contigs.RAST.CDS.2851 or (ERR2221348.contigs.RAST.CDS.4074 and unknown gene and ERR2221348.contigs.RAST.CDS.2069 and ERR2221348.contigs.RAST.CDS.2852 and ERR2221348.contigs.RAST.CDS.2070 and ERR2221348.contigs.RAST.CDS.2853) or ((ERR2221348.contigs.RAST.CDS.2071 or ERR2221348.contigs.RAST.CDS.2850) and (ERR2221348.contigs.RAST.CDS.2072 or ERR2221348.contigs.RAST.CDS.2851))
   MetaNetX MNXR26704

10. Malate dehydrogenase (menaquinone 8 as acceptor), EC 1.1.5.4
   L-malate + Menaquinone 8 -> Menaquinol 8 + Oxaloacetate  (cytoplasm)
   Genes: ERR2221348.contigs.RAST.CDS.5381 or ERR2221348.contigs.RAST.CDS.4080
   MetaNetX MNXR26688

11. citrate synthase, EC 2.3.3.1, 2.3.3.16, 2.3.3.3
   Acetyl-CoA + H2O + Oxaloacetate -> Citrate + CoA + H+  (cytoplasm)

12. Citrate Lyase, EC 4.1.3.6
   Citrate -> Acetate + Oxaloacetate  (cytoplasm)
   Genes: ERR2221348.contigs.RAST.CDS.3436 or ERR2221348.contigs.RAST.CDS.3435 or ERR2221348.contigs.RAST.CDS.3437
   Rhea 10763; KEGG R00362; MetaNetX MNXR96731

13. Malate Dehydrogenase, EC 1.1.1.299, 1.1.1.37
   L-malate + NAD+ <-> H+ + NADH + Oxaloacetate  (cytoplasm)
   Genes: ERR2221348.contigs.RAST.CDS.105 or ERR2221348.contigs.RAST.CDS.3901
   Rhea 21435; KEGG R00342; MetaNetX MNXR101439

14. Oxaloacetate synthase, reversible, EC 2.3.3.1, 2.3.3.3, 4.1.3.7
   Citrate + CoA + H+ <-> Acetyl-CoA + H2O + Oxaloacetate  (cytoplasm)
   Genes: ERR2221348.contigs.RAST.CDS.2854 or ERR2221348.contigs.RAST.CDS.1423
   MetaNetX MNXR1298

15. phosphoenolpyruvate carboxykinase, EC 4.1.1.49
   ATP + Oxaloacetate -> ADP + CO2 + Phosphoenolpyruvate  (cytoplasm)
   Genes: ERR2221348.contigs.RAST.CDS.1632 or ERR2221348.contigs.RAST.CDS.3733

16. succinate dehydrogenase (irreversible), EC 1.3.5.2
   Ubiquinone-8 + Succinate -> Fumarate + Ubiquinol-8  (cytoplasm)
   Genes: ERR2221348.contigs.RAST.CDS.2851 or ERR2221348.contigs.RAST.CDS.2072 or (ERR2221348.contigs.RAST.CDS.2852 and ERR2221348.contigs.RAST.CDS.2069 and ERR2221348.contigs.RAST.CDS.4074 and unknown gene and ERR2221348.contigs.RAST.CDS.2853 and ERR2221348.contigs.RAST.CDS.2070) or ((ERR2221348.contigs.RAST.CDS.2850 or ERR2221348.contigs.RAST.CDS.2071) and (ERR2221348.contigs.RAST.CDS.2851 or ERR2221348.contigs.RAST.CDS.2072))
   MetaNetX MNXR69008

17. fumarate reductase, EC 1.3.99.1
   2-Demethylmenaquinol 8 + Fumarate -> 2-Demethylmenaquinone 8 + Succinate  (cytoplasm)
   Genes: ERR2221348.contigs.RAST.CDS.2072 or ERR2221348.contigs.RAST.CDS.2851 or (ERR2221348.contigs.RAST.CDS.2853 and ERR2221348.contigs.RAST.CDS.2070 and ERR2221348.contigs.RAST.CDS.2069 and ERR2221348.contigs.RAST.CDS.2852 and ERR2221348.contigs.RAST.CDS.4074 and unknown gene) or ((ERR2221348.contigs.RAST.CDS.2850 or ERR2221348.contigs.RAST.CDS.2071) and (ERR2221348.contigs.RAST.CDS.2072 or ERR2221348.contigs.RAST.CDS.2851))
   MetaNetX MNXR69006

18. succinyl-CoA synthetase (ADP-forming), EC 6.2.1.5
   ATP + CoA + Succinate <-> ADP + phosphate + Succinyl-CoA  (cytoplasm)
   Genes: ERR2221348.contigs.RAST.CDS.2847 and ERR2221348.contigs.RAST.CDS.2846
   MetaNetX MNXR4958

19. succinyl-CoA:enzyme N6-(dihydrolipoyl)lysine S-succinyltransferase, irreversible
   dihydrolipoamide + Succinyl-CoA -> S-Succinyldihydrolipoamide + CoA  (cytoplasm)
   Genes: ERR2221348.contigs.RAST.CDS.2848

20. fumarate reductase, EC 1.3.99.1
   Fumarate + Ubiquinol-8 -> Ubiquinone-8 + Succinate  (cytoplasm)

21. Fumarase, EC 4.2.1.2
   Fumarate + H2O <-> L-malate  (cytoplasm)
   Genes: ERR2221348.contigs.RAST.CDS.4038 or ERR2221348.contigs.RAST.CDS.2833 or ERR2221348.contigs.RAST.CDS.4070 or ERR2221348.contigs.RAST.CDS.4039
   Rhea 12463; KEGG R01082; MetaNetX MNXR99705

22. (S)-Malate:FAD oxidoreductase, irreversible
   FAD + L-malate -> FADH2 + Oxaloacetate  (cytoplasm)
   Genes: ERR2221348.contigs.RAST.CDS.4080 or ERR2221348.contigs.RAST.CDS.5381

23. Malate dehydrogenase (ubiquinone 8 as acceptor), EC 1.1.5.4
   L-malate + Ubiquinone-8 -> Oxaloacetate + Ubiquinol-8  (cytoplasm)
   Genes: ERR2221348.contigs.RAST.CDS.5381 or ERR2221348.contigs.RAST.CDS.4080
   MetaNetX MNXR69427

24. malic enzyme (NAD), EC 1.1.1.38
   L-malate + NAD+ -> CO2 + NADH + Pyruvate  (cytoplasm)
   Genes: ERR2221348.contigs.RAST.CDS.4416
   MetaNetX MNXR3470

Subsystem: Citric acid cycle